Putrescine biosynthesis I

Organism: Sorghum bicolor
Source: Plant Reactome R-SBI-1119447; GO: obsolete putrescine biosynthetic process from arginine (GO:0033388)

Inferred computationally, by protein orthology, from the curated rice pathway; names of forms and residue numbers follow that pathway's proteins.

Parent pathway: Amine and polyamine biosynthesis

Steps:

(1) Arginine decarboxylase
Equation: L-Arg → CO2 + AGM
Takes place in: cytosol
Catalyst: LOC8068388, arginine decarboxylase activity (EC 4.1.1.19)
Where:
  L-Arg = L-argininium(1+)
  AGM = agmatinium(2+)
Leads on, in another pathway, to: Agmatine deiminase (in Putrescine biosynthesis II)

Members (1): LOC8068388